Organism: Allium sativum
Source: MapMan bin assignment (PLAZA 5.0)

Genes assigned to this bin (1):
- Asa1G02639

MapMan bin: RNA processing > RNA modification > histidine-tRNA maturation > histidine-tRNA guanylyltransferase (ICA)
Identifier: 16.5.10.1
Parent bin: RNA processing > RNA modification > histidine-tRNA maturation
